Coenzyme A biosynthesis in Parenemella sanctibonifatiensis

Class: Cofactor biosynthesis. Proteins placed by automatic annotation (unreviewed entries).

Sub-pathway: CoA from (R)-pantothenate
Step 1 of 5: pantothenate kinase (EC 2.7.1.33). Genes: coaA (CGZ91_12645, A0A255EDS5)
  (R)-pantothenate + ATP = (R)-4'-phosphopantothenate + ADP + H(+) [RHEA:16373]
Step 3 of 5: phosphopantothenoylcysteine decarboxylase (EC 4.1.1.36); phosphopantothenate--cysteine ligase (CTP) (EC 6.3.2.5). Genes: coaBC (CGZ91_06215, A0A255EIT7)
  N-[(R)-4-phosphopantothenoyl]-L-cysteine + H(+) = (R)-4'-phosphopantetheine + CO2 [RHEA:16793]
  (R)-4'-phosphopantothenate + L-cysteine + CTP = N-[(R)-4-phosphopantothenoyl]-L-cysteine + CMP + diphosphate + H(+) [RHEA:19397]
Step 4 of 5: pantetheine-phosphate adenylyltransferase (EC 2.7.7.3). Genes: coaD (CGZ91_08060, A0A255EJR6)
  (R)-4'-phosphopantetheine + ATP + H(+) = 3'-dephospho-CoA + diphosphate [RHEA:19801]
Step 5 of 5: dephospho-CoA kinase (EC 2.7.1.24). Genes: coaE (CGZ91_02110, A0A255ET55)
  3'-dephospho-CoA + ATP = ADP + CoA + H(+) [RHEA:18245]
